Nucleotide Salvage Pathway in Zimmermannella alba NBRC 15616
Subsystem of EMBL GEMs Zimmermannella alba NBRC 15616, a genome-scale metabolic model of Zimmermannella alba NBRC 15616. It holds 73 reactions and 38 genes.
The model file names no subsystems; reactions are grouped by the subsystem or pathway that their identifiers have in BiGG, VMH, KEGG or MetaCyc, so a group may be only a fragment of its pathway.

reaction | equation | compartment | EC | gene rule | PMID
ADA: Adenosine deaminase | Adenosine + H+ + H2O → Inosine + Ammonium | cytosol | 3.5.4.4 | WP_066079463.1 | -
PUNP5: Purine-nucleoside phosphorylase (Inosine) | Inosine + Phosphate ⇌ Hypoxanthine + Alpha-D-Ribose 1-phosphate | cytosol | 2.4.2.15 | WP_066079865.1 | -
HXPRT: Hypoxanthine phosphoribosyltransferase (Hypoxanthine) | Hypoxanthine + 5-Phospho-alpha-D-ribose 1-diphosphate → IMP + Diphosphate | cytosol | 2.4.2.8 | WP_066081633.1 | -
PUNP6: Purine-nucleoside phosphorylase (Deoxyinosine) | Deoxyinosine + Phosphate ⇌ 2-Deoxy-D-ribose 1-phosphate + Hypoxanthine | cytosol | 2.4.2.4 | WP_066079865.1 | -
PUNP2: Purine-nucleoside phosphorylase (Deoxyadenosine) | Deoxyadenosine + Phosphate ⇌ 2-Deoxy-D-ribose 1-phosphate + Adenine | cytosol | 2.4.2.1 | WP_066079865.1 | -
PUNP4: Purine-nucleoside phosphorylase (Deoxyguanosine) | Deoxyguanosine + Phosphate ⇌ 2-Deoxy-D-ribose 1-phosphate + Guanine | cytosol | 2.4.2.4 | WP_066079865.1 | -
TMDPP: Thymidine phosphorylase | Phosphate + Thymidine ⇌ 2-Deoxy-D-ribose 1-phosphate + Thymine | cytosol | 2.4.2.4 | WP_066079862.1 | -
PUNP3: Purine-nucleoside phosphorylase (Guanosine) | Guanosine + Phosphate ⇌ Guanine + Alpha-D-Ribose 1-phosphate | cytosol | 2.4.2.15 | WP_066079865.1 | -
PUNP1: Purine-nucleoside phosphorylase (Adenosine) | Adenosine + Phosphate ⇌ Adenine + Alpha-D-Ribose 1-phosphate | cytosol | 2.4.2.1 | WP_066079865.1 | -
PUNP7: Purine-nucleoside phosphorylase (Xanthosine) | Phosphate + Xanthosine ⇌ Alpha-D-Ribose 1-phosphate + Xanthine | cytosol | 2.4.2.1 | WP_066079865.1 | -
ADK1: Adenylate kinase | AMP + ATP ⇌ 2 ADP | cytosol | 2.7.4.3 | WP_066080372.1 | -
ADK3: Adentylate kinase (GTP) | AMP + GTP ⇌ ADP + GDP | cytosol | 2.7.4.4 | WP_066080372.1 | -
ADNK1: Adenosine kinase | Adenosine + ATP → ADP + AMP + H+ | cytosol | 2.7.1.74 | WP_066080372.1 | -
ADPRDP: ADPribose diphosphatase | ADPribose + H2O → AMP + 2 H+ + Alpha-D-Ribose 5-phosphate | cytosol | 3.6.1.13 | WP_066080068.1 or WP_066080584.1 or WP_066082162.1 | -
AP4AS: Ap4A synthetase | 2 ATP + H+ → P1,P4-Bis(5'-adenosyl) tetraphosphate + Diphosphate | cytosol | 2.7.7 | WP_083523156.1 | -
AP4AH: Ap4A hydrolase | P1,P4-Bis(5'-adenosyl) tetraphosphate + H2O → 2 ADP + 2 H+ | cytosol | 3.6.1.41 | - | -
ATPHs: ATP amine hydrolysis (spontaneous) | ATP + H+ + H2O → ITP + Ammonium | cytosol | 3.5.4.18 | none (spontaneous) | -
ADK4: Adentylate kinase (ITP) | AMP + ITP ⇌ ADP + IDP | cytosol | - | WP_066080372.1 | -
NTP10: Nucleoside-triphosphatase (ITP) | H2O + ITP → H+ + IDP + Phosphate | cytosol | 3.6.1.5 | WP_066078468.1 | -
NTPP9: Nucleoside triphosphate pyrophosphorylase (itp) | H2O + ITP → H+ + IMP + Diphosphate | cytosol | 3.6.1.8 | WP_066078367.1 | -
CSND: Cytosine deaminase | Cytosine + H+ + H2O → Ammonium + Uracil | cytosol | 3.5.4.1 | WP_083523184.1 | -
UPPRT: Uracil phosphoribosyltransferase | 5-Phospho-alpha-D-ribose 1-diphosphate + Uracil → Diphosphate + UMP | cytosol | 2.4.2.9 | WP_066079025.1 or WP_066081779.1 | -
UMPK: UMP kinase | ATP + UMP ⇌ ADP + UDP | cytosol | 2.7.4.4 | WP_066080604.1 or WP_066081229.1 or WP_083523155.1 | -
CYTD: Cytidine deaminase | Cytidine + H+ + H2O → Ammonium + Uridine | cytosol | 3.5.4.5 | WP_066078083.1 or WP_066079460.1 | -
CYTK1: Cytidylate kinase (CMP) | ATP + CMP ⇌ ADP + CDP | cytosol | 2.7.4.25 | WP_066080604.1 or WP_083523155.1 | -
NDPK3: Nucleoside-diphosphate kinase (ATP:CDP) | ATP + CDP ⇌ ADP + CTP | cytosol | 2.7.4.6 | WP_066080989.1 | -
NTP5: Nucleoside-triphosphatase (CTP) | CTP + H2O → CDP + H+ + Phosphate | cytosol | 3.6.1.5 | WP_066078468.1 | -
RNDR3: Ribonucleoside-diphosphate reductase (CDP) | CDP + Reduced thioredoxin → DCDP + H2O + Oxidized thioredoxin | cytosol | 1.17.4.1 | WP_066080130.1 or (WP_066082495.1 and WP_083523242.1) or (WP_066082565.1 and WP_083523249.1) | -
CYTK2: Cytidylate kinase (dCMP) | ATP + DCMP ⇌ ADP + DCDP | cytosol | 2.7.4.25 | WP_066080604.1 | -
NDPK7: Nucleoside-diphosphate kinase (ATP:dCDP) | ATP + DCDP ⇌ ADP + DCTP | cytosol | 2.7.4.6 | WP_066080989.1 | -
DCTPD: DCTP deaminase | DCTP + H+ + H2O → DUTP + Ammonium | cytosol | 3.5.4.13 | WP_066082371.1 | -
DUTPDP: DUTP diphosphatase | DUTP + H2O → DUMP + H+ + Diphosphate | cytosol | 3.6.1.23 | WP_066078894.1 | -
URIDK2r: Uridylate kinase (dUMP) | ATP + DUMP ⇌ ADP + DUDP | cytosol | 2.7.4.9 | WP_066082231.1 | -
NDPK6: Nucleoside-diphosphate kinase (ATP:dUDP) | ATP + DUDP ⇌ ADP + DUTP | cytosol | 2.7.4.6 | WP_066080989.1 | -
NTPP3: Nucleoside triphosphate pyrophosphorylase (dctp) | DCTP + H2O → DCMP + H+ + Diphosphate | cytosol | 3.6.1.65 | WP_066078004.1 or WP_066081874.1 | -
NTPP4: Nucleoside triphosphate pyrophosphorylase (ctp) | CTP + H2O → CMP + H+ + Diphosphate | cytosol | 3.6.1.8 | WP_066078004.1 or WP_066081874.1 | -
RNTR3: Ribonucleoside triphosphate reductase  CTP | CTP + Reduced thioredoxin → DCTP + H2O + Oxidized thioredoxin | cytosol | 1.17.4.2 | WP_083523104.1 | -
DCYTD: Deoxycytidine deaminase | Deoxycytidine + H+ + H2O → Deoxyuridine + Ammonium | cytosol | 3.5.4.5 | WP_066078083.1 | -
DURIK1: Deoxyuridine kinase (ATP:Deoxyuridine) | ATP + Deoxyuridine → ADP + DUMP + H+ | cytosol | 2.7.1.21 | WP_066082247.1 | -
GTPH1: GTP diphosphohydrolase | GTP + 2 H2O → GMP + 2 H+ + 2 Phosphate | cytosol | 3.6.1.5 | WP_066078973.1 | -
GK1: Guanylate kinase (GMP:ATP) | ATP + GMP ⇌ ADP + GDP | cytosol | 2.7.4.8 | WP_066079032.1 | -
GTPHs: GTP amine hydrolysis (spontaneous) | GTP + H+ + H2O → Ammonium + XTP | cytosol | - | none (spontaneous) | -
NTPP11: Nucleoside triphosphate pyrophosphorylase (xtp) | H2O + XTP → H+ + Diphosphate + Xanthosine 5'-phosphate | cytosol | 3.6.1.66 | WP_066078367.1 | -
NDPK1: Nucleoside-diphosphate kinase (ATP:GDP) | ATP + GDP ⇌ ADP + GTP | cytosol | 2.7.4.6 | WP_066080989.1 | -
NDPK2: Nucleoside-diphosphate kinase (ATP:UDP) | ATP + UDP ⇌ ADP + UTP | cytosol | 2.7.4.6 | WP_066080989.1 | -
NTPP8: Nucleoside triphosphate pyrophosphorylase (utp) | H2O + UTP → H+ + Diphosphate + UMP | cytosol | 3.6.1.8 | WP_066078004.1 | -
RNTR4: Ribonucleoside triphosphate reductase  UTP | Reduced thioredoxin + UTP → DUTP + H2O + Oxidized thioredoxin | cytosol | 1.17.4.2 | WP_083523104.1 | -
NNATr: Nicotinate-nucleotide adenylyltransferase | ATP + H+ + Nicotinate D-ribonucleotide ⇌ Deamino-NAD+ + Diphosphate | cytosol | 2.7.7.18 | WP_083523107.1 | -
NTD2pp: 5'-nucleotidase (UMP) | H2O + UMP → Phosphate + Uridine | periplasm | 3.1.3.5 | WP_066081672.1 | -
NTP3: Nucleoside-triphosphatase (GTP) | GTP + H2O → GDP + H+ + Phosphate | cytosol | 3.6.5.6 | WP_066078468.1 | -
NTPP2: Nucleoside triphosphate pyrophosphorylase (gtp) | GTP + H2O → GMP + H+ + Diphosphate | cytosol | 3.6.1.8 | WP_066078004.1 | -
NTPP6: Nucleoside triphosphate pyrophosphorylase (atp) | ATP + H2O → AMP + H+ + Diphosphate | cytosol | 3.6.1.8 | WP_066078004.1 | -
NTPTP2: Nucleoside triphosphate tripolyhydrolase | GTP + H2O → Guanosine + Inorganic triphosphate | cytosol | - | WP_066079350.1 | -
GSNK: Guanosine kinase | ATP + Guanosine → ADP + GMP + H+ | cytosol | 2.7.1.73 | - | -
RNDR1: Ribonucleoside-diphosphate reductase (ADP) | ADP + Reduced thioredoxin → DADP + H2O + Oxidized thioredoxin | cytosol | 1.17.4.1 | WP_066080130.1 | -
DADK: Deoxyadenylate kinase | ATP + DAMP ⇌ ADP + DADP | cytosol | 2.7.4.3 | WP_066080142.1 or WP_066080372.1 | -
NDPK8: Nucleoside-diphosphate kinase (ATP:dADP) | ATP + DADP ⇌ ADP + DATP | cytosol | 2.7.4.6 | WP_066080989.1 | -
DATPHs: DATP amine hydrolysis (spontaneous) | DATP + H+ + H2O → DITP + Ammonium | cytosol | - | none (spontaneous) | -
NTPP10: Nucleoside triphosphate pyrophosphorylase (ditp) | DITP + H2O → DIMP + H+ + Diphosphate | cytosol | 3.6.1.66 | WP_066078367.1 | -
NTD12: 5'-nucleotidase (dIMP) | DIMP + H2O → Deoxyinosine + Phosphate | cytosol | - | - | -
NTPP5: Nucleoside triphosphate pyrophosphorylase (datp) | DATP + H2O → DAMP + H+ + Diphosphate | cytosol | 3.6.1.19 | WP_066078004.1 | -
RNDR2: Ribonucleoside-diphosphate reductase (GDP) | GDP + Reduced thioredoxin → DGDP + H2O + Oxidized thioredoxin | cytosol | 1.17.4.1 | WP_066080130.1 or (WP_066082495.1 and WP_083523242.1) | -
DGK1: Deoxyguanylate kinase (dGMP:ATP) | ATP + DGMP ⇌ ADP + DGDP | cytosol | 2.7.4.8 | WP_066079032.1 | -
NDPK5: Nucleoside-diphosphate kinase (ATP:dGDP) | ATP + DGDP ⇌ ADP + DGTP | cytosol | 2.7.4.6 | WP_066080989.1 | -
NTPP1: Nucleoside triphosphate pyrophosphorylase (dgtp) | DGTP + H2O → DGMP + H+ + Diphosphate | cytosol | 3.6.1.19 | WP_066078004.1 | -
NTPTP1: Nucleoside triphosphate tripolyhydrolase | DGTP + H2O → Deoxyguanosine + Inorganic triphosphate | cytosol | 3.1.5.1 | WP_066079350.1 | -
RNDR4: Ribonucleoside-diphosphate reductase (UDP) | Reduced thioredoxin + UDP → DUDP + H2O + Oxidized thioredoxin | cytosol | 1.17.4.1 | WP_066080130.1 | -
RNTR1: Ribonucleoside triphosphate reductase  ATP | ATP + Reduced thioredoxin → DATP + H2O + Oxidized thioredoxin | cytosol | 1.17.4.2 | WP_083523104.1 | -
RNTR2: Ribonucleoside triphosphate reductase  GTP | GTP + Reduced thioredoxin → DGTP + H2O + Oxidized thioredoxin | cytosol | 1.17.4.2 | WP_083523104.1 | -
TMDK1: Thymidine kinase (ATP:thymidine) | ATP + Thymidine → ADP + DTMP + H+ | cytosol | 2.7.1.21 | WP_066082247.1 | -
DTMPK: DTMP kinase | ATP + DTMP ⇌ ADP + DTDP | cytosol | 2.7.4.9 | WP_066082231.1 | -
NDPK4: Nucleoside-diphosphate kinase (ATP:dTDP) | ATP + DTDP ⇌ ADP + DTTP | cytosol | 2.7.4.6 | WP_066080989.1 | -
NTPP7: Nucleoside triphosphate pyrophosphorylase (dttp) | DTTP + H2O → DTMP + H+ + Diphosphate | cytosol | 3.6.1.19 | WP_066078004.1 | -

Genes: WP_066079463.1, WP_066080372.1, WP_066080068.1, WP_066080584.1, WP_066082162.1, WP_083523156.1, WP_083523184.1, WP_066078083.1, WP_066079460.1, WP_066080604.1, WP_083523155.1, WP_066080142.1, WP_066082371.1, WP_066079032.1, WP_066082231.1, WP_066082247.1, WP_066078894.1, WP_066078973.1, WP_066081633.1, WP_066080989.1, WP_083523107.1, WP_066081672.1, WP_066078468.1, WP_066078004.1, WP_066078367.1, WP_066081874.1, WP_066079350.1, WP_066079865.1, WP_066080130.1, WP_066082495.1, WP_083523242.1, WP_066082565.1, WP_083523249.1, WP_083523104.1, WP_066079862.1, WP_066081229.1, WP_066079025.1, WP_066081779.1